One subsystem of AGORA2 Dorea longicatena ERR2221186, a genome-scale metabolic model of Dorea longicatena ERR2221186, version 2.01: 17 reactions and 21 genes.

- L-aspartate + ATP → 4-Phospho-L-aspartate + ADP in the cytosol. aspartate kinase, irreversible, encoded by ERR2221186.contigs.RAST.CDS.1867 or ERR2221186.contigs.RAST.CDS.1508.
- L-Aspartate 4-semialdehyde + NADP+ + phosphate ⇌ 4-Phospho-L-aspartate + H+ + NADPH in the cytosol. aspartate-semialdehyde dehydrogenase (EC 1.2.1.11), encoded by ERR2221186.contigs.RAST.CDS.464.
- L-homoserine + NAD+ ⇌ L-Aspartate 4-semialdehyde + H+ + NADH in the cytosol. homoserine dehydrogenase (NADH) (EC 1.1.1.3), encoded by ERR2221186.contigs.RAST.CDS.1115 or ERR2221186.contigs.RAST.CDS.1507.
- L-homoserine + NADP+ ⇌ L-Aspartate 4-semialdehyde + H+ + NADPH in the cytosol. homoserine dehydrogenase (NADPH) (EC 1.1.1.3), encoded by ERR2221186.contigs.RAST.CDS.1507 or ERR2221186.contigs.RAST.CDS.1115.
- ATP + L-homoserine → ADP + H+ + O-phosphonato-L-homoserine(2-) in the cytosol. homoserine kinase (EC 2.7.1.39), encoded by ERR2221186.contigs.RAST.CDS.256.
- H2O + O-phosphonato-L-homoserine(2-) → phosphate + L-threonine in the cytosol. Threonine Synthase (EC 4.2.3.1), encoded by ERR2221186.contigs.RAST.CDS.1434.
- L-threonine → Acetaldehyde + Glycine in the cytosol. Threonine aldolase, encoded by ERR2221186.contigs.RAST.CDS.1660.
- Glycine + H+ + Lipoylprotein → S-Aminomethyldihydrolipoylprotein + CO2 in the cytosol. glycine-cleavage complex (EC 1.4.4.2), encoded by ERR2221186.contigs.RAST.CDS.1336 or ERR2221186.contigs.RAST.CDS.1335.
- S-Aminomethyldihydrolipoylprotein + 5,6,7,8-Tetrahydrofolate → Dihydrolipolprotein + 5,10-Methylenetetrahydrofolate + Ammonium in the cytosol. glycine cleavage complex (EC 2.1.2.10), encoded by ERR2221186.contigs.RAST.CDS.1334 and ERR2221186.contigs.RAST.CDS.1333.
- Dihydrolipolprotein + NAD+ → H+ + Lipoylprotein + NADH in the cytosol. glycine-cleavage complex (EC 1.8.1.4), encoded by ERR2221186.contigs.RAST.CDS.1338 or (unknown gene and ERR2221186.contigs.RAST.CDS.1334) or (ERR2221186.contigs.RAST.CDS.1335 and ERR2221186.contigs.RAST.CDS.1334 and ERR2221186.contigs.RAST.CDS.1336).
- L-serine + 5,6,7,8-Tetrahydrofolate ⇌ Glycine + H2O + 5,10-Methylenetetrahydrofolate in the cytosol. Glycine Hydroxymethyltransferase, Reversible (EC 2.1.2.1), encoded by ERR2221186.contigs.RAST.CDS.1154 or ERR2221186.contigs.RAST.CDS.1332.
- Acetyl-CoA + Glycine ⇌ L-2-amino-3-oxobutanoic acid + CoA in the cytosol. glycine C-acetyltransferase (EC 2.3.1.29), encoded by ERR2221186.contigs.RAST.CDS.1390.
- NAD+ + L-threonine → L-2-amino-3-oxobutanoic acid + H+ + NADH in the cytosol. L-threonine dehydrogenase (EC 1.1.1.103), encoded by ERR2221186.contigs.RAST.CDS.1389.
- L-threonine → 2-Oxobutanoate + Ammonium in the cytosol. L-Threonine Deaminase (EC 4.3.1.19), encoded by ERR2221186.contigs.RAST.CDS.134.
- 3-Phospho-D-glycerate + NAD+ ⇌ 3-phosphonatooxypyruvate(3-) + H+ + NADH in the cytosol. 3-Phospho-D-glycerateNAD+ 2-oxidoreductase (EC 1.1.1.95), encoded by ERR2221186.contigs.RAST.CDS.2139 or ERR2221186.contigs.RAST.CDS.246.
- 3-phosphonatooxypyruvate(3-) + L-glutamate → 2-Oxoglutarate + O-Phospho-L-serine in the cytosol. Phosphoserine Transaminase (EC 2.6.1.52), encoded by ERR2221186.contigs.RAST.CDS.2138.
- H2O + O-Phospho-L-serine → phosphate + L-serine in the cytosol. Phosphoserine Phosphatase (L-Serine) (EC 3.1.3.3), encoded by ERR2221186.contigs.RAST.CDS.256.

Subsystem: Glycine, serine, alanine, and threonine metabolism